Organism: Lupinus albus
Source: MapMan bin assignment (PLAZA 5.0)

EXO9 core (12):
Lalb_Chr01g0004391, Lalb_Chr01g0017301, Lalb_Chr03g0027481, Lalb_Chr05g0217801, Lalb_Chr06g0168371, Lalb_Chr08g0233831, Lalb_Chr09g0320451, Lalb_Chr10g0095971, Lalb_Chr10g0098541, Lalb_Chr12g0205491, Lalb_Chr20g0110501, Lalb_Chr21g0313041

Associated co-factor activities (20):
Lalb_Chr02g0141881, Lalb_Chr02g0157321, Lalb_Chr02g0158361, Lalb_Chr03g0029681, Lalb_Chr04g0253551, Lalb_Chr04g0257241, Lalb_Chr05g0223741, Lalb_Chr06g0174121, Lalb_Chr07g0181001, Lalb_Chr10g0097551, Lalb_Chr11g0066211, Lalb_Chr12g0204821, Lalb_Chr14g0364731, Lalb_Chr16g0376221, Lalb_Chr16g0390771, Lalb_Chr19g0135891, Lalb_Chr20g0115061, Lalb_Chr21g0317971, Lalb_Chr24g0397171, Lalb_Chr25g0286441

MapMan bin: RNA processing > RNA surveillance > exosome complex
Identifier: 16.4.1
Parent bin: RNA processing > RNA surveillance
Child terms with annotated genes: RNA processing > RNA surveillance > exosome complex > EXO9 core complex (12); RNA processing > RNA surveillance > exosome complex > associated co-factor activities (20)
